Notch signaling pathway - Lytechinus variegatus (green sea urchin)
KEGG pathway lvg04330
Organism: Lytechinus variegatus (green sea urchin) (Eukaryotes > Animals > other Deuterostomes > Echinoderms)
Projected from a reference pathway through KEGG orthologs, so not all of it need apply to this organism.
Class: Environmental Information Processing > Signal transduction

## Interactions and regulation (reference wiring, genes placed by orthology)
- 121417206 [FNG]/121423100 [FNG]/121428132 [FNG] activates and inhibits 121408183 [NOTCH1] group (121408183 [NOTCH1], 121409269 [NOTCH1], 121409908 [NOTCH1], 121409909 [NOTCH1], 121409912 [NOTCH1], 121409915 [NOTCH1], 121410756 [NOTCH1], 121411045 [NOTCH1], 121411096 [NOTCH1], 121411097 [NOTCH1], 121411938 [NOTCH1], 121411996 [NOTCH1], 121418809 [NOTCH1], 121422390 [NOTCH1], 121422517 [NOTCH1], 121422629 [NOTCH1], 121422786 [NOTCH1], 121422898 [NOTCH1], 121423056 [NOTCH1], 121423067 [NOTCH1], 121424236 [NOTCH1], 121428757 [NOTCH1], 121430046 [NOTCH1], 121431326 [NOTCH1], 121431356 [NOTCH1], 121431380 [NOTCH1], 121432177 [NOTCH1], 121432217 [NOTCH1], 447795 [NOTCH1], 121409916 [NOTCH2], 121431387 [NOTCH2]).
- 121408183 [NOTCH1] group activates 121408398 [DTX]/121408462 [DTX].
- 121408183 [NOTCH1] group is linked to 121417288 [RBPSUH]/121417294 [RBPSUH] via Notch intracellular domain.
- 121417288 [RBPSUH]/121417294 [RBPSUH] induces expression of 121427235 [HES1]/121427522 [HES1]/121427575 [HES1] and 121429067 [HEY].
- 121417288 [RBPSUH]/121417294 [RBPSUH] binds snw1.
- 446219 [DLL] activates 121408183 [NOTCH1] group.
- 121418408 [JAG1] activates and inhibits 121408183 [NOTCH1] group.
- adam17 activates 121408183 [NOTCH1] group.
- 121419370 [NUMBL] inhibits 121408183 [NOTCH1] group.
- The complex of 121415322 [APH1] + psen1 + 121420332 [PSENEN] + 121420215 [NCSTN] activates 121408183 [NOTCH1] group.
- 121410967 [EP300]/121411250 [EP300]/121426083 [PCAF] activates 121417288 [RBPSUH]/121417294 [RBPSUH].
- 446199 [DVL] inhibits 121408183 [NOTCH1] group.
- spen inhibits 121417288 [RBPSUH]/121417294 [RBPSUH].
- The complex of 121430490 [HDAC1_2] + 121424788 [CTBP] inhibits 121417288 [RBPSUH]/121417294 [RBPSUH].
- 121427235 [HES1]/121427522 [HES1]/121427575 [HES1] inhibits 121417288 [RBPSUH]/121417294 [RBPSUH].
- The complex of 121430490 [HDAC1_2] + 492316 [GRO] inhibits 121417288 [RBPSUH]/121417294 [RBPSUH].
- The complex of 121430490 [HDAC1_2] + 121426478 [CIR]/121426532 [CIR] inhibits 121417288 [RBPSUH]/121417294 [RBPSUH].

## Genes
- 446219: delta-like protein 1 [K06051]
- 121418408: protein jagged-1b-like isoform X1 [K06052]
- 121417206: beta-1,3-N-acetylglucosaminyltransferase radical fringe-like [K05948; EC 2.4.1.222]
- 121423100: fringe glycosyltransferase-like [K05948; EC 2.4.1.222]
- 121428132: beta-1,3-N-acetylglucosaminyltransferase radical fringe-like [K05948; EC 2.4.1.222]
- 121408183: neurogenic locus notch homolog protein 1-like isoform X1 [K02599]
- 121409269: fibropellin-1-like isoform X1 [K02599]
- 121409908: fibropellin-1-like [K02599]
- 121409909: fibropellin-1-like isoform X1 [K02599]
- 121409912: fibropellin-1-like [K02599]
- 121409915: fibrillin-1-like [K02599]
- 121410756: fibrillin-1-like [K02599]
- 121411045: fibropellin-1-like [K02599]
- 121411096: neurogenic locus Notch protein-like isoform X1 [K02599]
- 121411097: fibropellin-1-like [K02599]
- 121411938: fibrillin-1-like [K02599]
- 121411996: neurogenic locus Notch protein-like [K02599]
- 121418809: neurogenic locus notch homolog protein 1-like isoform X1 [K02599]
- 121422390: neurogenic locus notch homolog protein 1-like isoform X1 [K02599]
- 121422517: LOW QUALITY PROTEIN: fibropellin-1-like [K02599]
- 121422629: LOW QUALITY PROTEIN: neurogenic locus notch homolog protein 1-like [K02599]
- 121422786: fibropellin-1-like isoform X1 [K02599]
- 121422898: neurogenic locus notch homolog protein 1-like isoform X1 [K02599]
- 121423056: neurogenic locus notch homolog protein 1-like [K02599]
- 121423067: neurogenic locus notch homolog protein 1-like isoform X1 [K02599]
- 121424236: fibrillin-2-like [K02599]
- 121428757: fibropellin-1-like isoform X1 [K02599]
- 121430046: neurogenic locus notch homolog protein 2-like [K02599]
- 121431326: fibropellin-1-like isoform X1 [K02599]
- 121431356: neurogenic locus notch homolog protein 1-like [K02599]
- 121431380: neurogenic locus notch homolog protein 1-like isoform X1 [K02599]
- 121432177: neurogenic locus Notch protein-like [K02599]
- 121432217: neurogenic locus notch homolog protein 1-like [K02599]
- 447795: neurogenic locus notch homolog protein 1 [K02599]
- 121409916: fibropellin-1-like [K20994]
- 121431387: LOW QUALITY PROTEIN: fibropellin-1-like [K20994]
- 121417288: recombining binding protein suppressor of hairless-like [K06053]
- 121417294: recombining binding protein suppressor of hairless-like [K06053]
- 121427235: transcription factor HES-1-A-like [K06054]
- 121427522: transcription factor HES-1-like [K06054]
- 121427575: transcription factor HES-4-like [K06054]
- 121429067: hairy/enhancer-of-split related with YRPW motif protein 1-like [K09091]
- 446199: segment polarity protein dishevelled homolog DVL-3 isoform X1 [K02353]
- 121419370: protein numb-like isoform X1 [K06057]
- 121408398: E3 ubiquitin-protein ligase DTX1-like [K06058; EC 2.3.2.27]
- 121408462: E3 ubiquitin-protein ligase DTX1-like isoform X1 [K06058; EC 2.3.2.27]
- adam17 (121422381): ADAM 17-like protease [K06059; EC 3.4.24.86]
- psen1 (121419380): presenilin-1-like isoform X1 [K04522; EC 3.4.23.-]
- 121420332: gamma-secretase subunit PEN-2-like [K06170]
- 121420215: nicastrin-like [K06171]
- 121415322: gamma-secretase subunit Aph-1-like [K06172]
- 121410967: histone lysine acetyltransferase CREBBP-like isoform X1 [K04498; EC 2.3.1.48]
- 121411250: histone lysine acetyltransferase CREBBP-like isoform X1 [K04498; EC 2.3.1.48]
- 121426083: histone acetyltransferase KAT2A-like [K06062; EC 2.3.1.48]
- snw1 (121418652): SNW domain-containing protein 1-like [K06063]
- 121424788: C-terminal-binding protein 1-like [K04496; EC 1.1.1.428]
- 492316: transducin-like enhancer protein 4 [K04497]
- 121426478: corepressor interacting with RBPJ 1-like [K06066]
- 121426532: corepressor interacting with RBPJ 1-like [K06066]
- spen (121427237): uncharacterized protein LOC121427237 isoform X1 [K25100]
- 121430490: LOW QUALITY PROTEIN: histone deacetylase 1-like [K06067; EC 3.5.1.98]
- 121421131: RBPJ-interacting and tubulin-associated protein 1-like [K28984]
